Oxidative phosphorylation - Rattus norvegicus (rat)
KEGG pathway rno00190
Organism: Rattus norvegicus (rat) (Eukaryotes > Animals > Mammals > Rodents)
Derived from the reference map by orthology, which does not show that the pathway is active here.
Class: Metabolism > Energy metabolism

[Reactions]
- Succinate + Quinone => Fumarate + Hydroquinone. Quinone + Succinate <=> Hydroquinone + Fumarate (R02164, EC 1.3.5.1). Catalysed by succinate dehydrogenase (ubiquinone) flavoprotein subunit: Sdha (157074); succinate dehydrogenase (ubiquinone) iron-sulfur subunit: Sdhb (298596); succinate dehydrogenase (ubiquinone) cytochrome b560 subunit: Sdhc (289217); succinate dehydrogenase (ubiquinone) membrane anchor subunit: Sdhd (363061).
- Ubiquinone + NADH + H+ => Ubiquinol + NAD+. Ubiquinone + NADH + H+ + 4 H+ <=> Ubiquinol + NAD+ + 4 H+ (R11945, EC 7.1.1.2). Catalysed by NADH-ubiquinone oxidoreductase chain 1: mt-Nd1 (26193); NADH-ubiquinone oxidoreductase chain 2: mt-Nd2 (26194); NADH-ubiquinone oxidoreductase chain 3: mt-Nd3 (26199); NADH-ubiquinone oxidoreductase chain 4: mt-Nd4 (26201); NADH-ubiquinone oxidoreductase chain 4L: mt-Nd4l (26200); NADH-ubiquinone oxidoreductase chain 5: mt-Nd5 (26202); NADH-ubiquinone oxidoreductase chain 6: mt-Nd6 (26203); NADH dehydrogenase (ubiquinone) Fe-S protein 1: Ndufs1 (301458); NADH dehydrogenase (ubiquinone) Fe-S protein 2: Ndufs2 (289218); NADH dehydrogenase (ubiquinone) Fe-S protein 3: Ndufs3 (295923); NADH dehydrogenase (ubiquinone) Fe-S protein 7: Ndufs7 (362837); NADH dehydrogenase (ubiquinone) Fe-S protein 8: Ndufs8 (293652); NADH dehydrogenase (ubiquinone) flavoprotein 1: Ndufv1 (293655); NADH dehydrogenase (ubiquinone) flavoprotein 2: Ndufv2 (81728).
- Ubiquinone + Succinate <=> Ubiquinol + Fumarate (R13223, EC 1.3.5.1). Catalysed by succinate dehydrogenase (ubiquinone) flavoprotein subunit: Sdha; succinate dehydrogenase (ubiquinone) iron-sulfur subunit: Sdhb.

[Other genes on the map]
- Ndufs4 (499529): NADH dehydrogenase [ubiquinone] iron-sulfur protein 4, mitochondrial precursor [K03937]
- Ndufs5 (362588): NADH dehydrogenase [ubiquinone] iron-sulfur protein 5 [K03938]
- Ndufs5-ps2 (100363268): NADH dehydrogenase [ubiquinone] iron-sulfur protein 5 [K03938]
- Ndufs6-ps1 (29478): NADH dehydrogenase [ubiquinone] iron-sulfur protein 6, mitochondrial precursor [K03939]
- Ndufs6 (679739): NADH dehydrogenase [ubiquinone] iron-sulfur protein 6 [K03939]
- Ndufv3 (64539): NADH dehydrogenase [ubiquinone] flavoprotein 3, mitochondrial isoform 2 [K03944]
- Ndufa1 (363441): NADH dehydrogenase [ubiquinone] 1 alpha subcomplex subunit 1 [K03945]
- Ndufa2 (291660): NADH dehydrogenase [ubiquinone] 1 alpha subcomplex subunit 2 [K03946]
- Ndufa3 (691001): NADH dehydrogenase [ubiquinone] 1 alpha subcomplex subunit 3 [K03947]
- Ndufa3-ps3 (684509): NADH dehydrogenase [ubiquinone] 1 alpha subcomplex subunit 3 [K03947]
- Coxfa4 (681024): cytochrome c oxidase subunit NDUFA4 [K03948]
- Coxfa4l2 (100362331): NADH dehydrogenase [ubiquinone] 1 alpha subcomplex subunit 4-like 2 [K03948]
- Ndufa5 (25488): NADH dehydrogenase [ubiquinone] 1 alpha subcomplex subunit 5 [K03949]
- Ndufa6 (315167): NADH dehydrogenase [ubiquinone] 1 alpha subcomplex subunit 6 [K03950]
- Ndufa7 (299643): NADH dehydrogenase [ubiquinone] 1 alpha subcomplex subunit 7 [K03951]
- Ndufa8 (296658): NADH dehydrogenase [ubiquinone] 1 alpha subcomplex subunit 8 [K03952]
- Ndufa9 (362440): NADH dehydrogenase [ubiquinone] 1 alpha subcomplex subunit 9, mitochondrial [K03953]
- Ndufa10l1 (316632): NADH dehydrogenase (ubiquinone) 1 alpha subcomplex 10-like [K03954]
- Ndufa10 (678759): NADH dehydrogenase [ubiquinone] 1 alpha subcomplex subunit 10, mitochondrial precursor [K03954]
- Ndufab1 (293453): acyl carrier protein, mitochondrial [K03955]
- Ndufa11 (301123): NADH dehydrogenase [ubiquinone] 1 alpha subcomplex subunit 11 [K03956]
- Ndufa12 (299739): NADH dehydrogenase [ubiquinone] 1 alpha subcomplex subunit 12 [K11352]
- Ndufa13 (100911483): NADH dehydrogenase [ubiquinone] 1 alpha subcomplex subunit 13 [K11353]
- Ndufb2 (362344): NADH dehydrogenase [ubiquinone] 1 beta subcomplex subunit 2, mitochondrial [K03958]
- Ndufb3 (301427): NADH dehydrogenase [ubiquinone] 1 beta subcomplex subunit 3 [K03959]
- Ndufb4 (288088): NADH dehydrogenase [ubiquinone] 1 beta subcomplex subunit 4 [K03960]
- Ndufb5 (294964): NADH dehydrogenase [ubiquinone] 1 beta subcomplex subunit 5, mitochondrial [K03961]
- Ndufb6 (297990): NADH dehydrogenase [ubiquinone] 1 beta subcomplex subunit 6 [K03962]
- Ndufb7 (361385): NADH dehydrogenase [ubiquinone] 1 beta subcomplex subunit 7 [K03963]
- Ndufb8 (293991): NADH dehydrogenase [ubiquinone] 1 beta subcomplex subunit 8, mitochondrial [K03964]
- Ndufb9 (299954): NADH dehydrogenase [ubiquinone] 1 beta subcomplex subunit 9 [K03965]
- Ndufb10 (681418): NADH dehydrogenase [ubiquinone] 1 beta subcomplex subunit 10 [K03966]
- Ndufb11 (299310): NADH dehydrogenase [ubiquinone] 1 beta subcomplex subunit 11, mitochondrial [K11351]
- Ndufc1 (689938): NADH dehydrogenase [ubiquinone] 1 subunit C1, mitochondrial [K03967]
- Ndufc2 (293130): NADH dehydrogenase [ubiquinone] 1 subunit C2 [K03968]
- Uqcrfs1 (291103): cytochrome b-c1 complex subunit Rieske, mitochondrial [K00411; EC 7.1.1.8]
- mt-Cytb (26192): cytochrome b [K00412]
- Cyc1 (300047): cytochrome c-1 [K00413]
- Uqcrc1 (301011): cytochrome b-c1 complex subunit 1, mitochondrial precursor [K00414]
- Uqcrc2 (293448): cytochrome b-c1 complex subunit 2, mitochondrial precursor [K00415]
- Uqcrh (366448): cytochrome b-c1 complex subunit 6, mitochondrial [K00416]
- Uqcrb (362897): cytochrome b-c1 complex subunit 7 [K00417]
- Uqcrq (497902): cytochrome b-c1 complex subunit 8 [K00418]
- Uqcr10 (685322): ubiquinol-cytochrome c reductase complex 7.2kDa protein [K00419]
- Uqcr10-ps1 (100361126): cytochrome b-c1 complex subunit 9 [K00419]
- Uqcr11 (690848): ubiquinol-cytochrome c reductase, complex III subunit XI [K00420]
- Cox10 (691853): protoheme IX farnesyltransferase, mitochondrial isoform X1 [K02257; EC 2.5.1.141]
- mt-Co3 (26204): cytochrome c oxidase subunit III [K02262]
- mt-Co1 (26195): cytochrome c oxidase subunit I [K02256; EC 7.1.1.9]
- mt-Co2 (26198): cytochrome c oxidase subunit II [K02261]
- Cox4i2 (84683): cytochrome c oxidase subunit 4 isoform 2, mitochondrial isoform 2 precursor [K02263]
- Cox4i1 (29445): cytochrome c oxidase subunit 4 isoform 1, mitochondrial precursor [K02263]
- Cox5a (252934): cytochrome c oxidase subunit 5A, mitochondrial precursor [K02264]
- Cox5b (94194): cytochrome c oxidase subunit 5B, mitochondrial precursor [K02265]
- Cox6a2 (25278): cytochrome c oxidase subunit 6A2, mitochondrial precursor [K02266]
- Cox6a1 (25282): cytochrome c oxidase subunit 6A1, mitochondrial precursor [K02266]
- Cox6b1 (688869): cytochrome c oxidase subunit 6B1 [K02267]
- Cox6b2 (654441): cytochrome c oxidase subunit 6B2 [K02267]
- Cox6c (54322): cytochrome c oxidase subunit 6C-2 [K02268]
- Cox7a2 (29507): cytochrome c oxidase subunit 7A2, mitochondrial precursor [K02270]
- Cox7a2l (298762): cytochrome c oxidase subunit 7A2 like [K02270]
- Cox7a2-ps2 (688386): cytochrome c oxidase subunit 7A2, mitochondrial [K02270]
- Cox7a1 (687508): cytochrome c oxidase subunit 7A1 [K02270]
- Cox7b (303393): cytochrome c oxidase subunit 7B, mitochondrial precursor [K02271]
- Cox7b2 (100361960): cytochrome c oxidase subunit 7B, mitochondrial [K02271]
- Cox7c (100188937): cytochrome c oxidase subunit 7C, mitochondrial [K02272]
- Cox8b (25250): cytochrome c oxidase subunit 8B, mitochondrial precursor [K02273]
- Cox8c (360229): cytochrome c oxidase subunit 8C, mitochondrial [K02273]
- Cox8a (171335): cytochrome c oxidase subunit 8A, mitochondrial precursor [K02273]
- Cox11 (103693419): cytochrome c oxidase copper chaperone COX11 [K02258]
- Cox15 (309391): COX15 homolog [K02259; EC 1.17.99.9]
- Cox17 (89786): COX17 homolog, cytochrome c oxidase assembly protein [K02260]
- Cycs (25309): cytochrome c, somatic [K08738]
- Cyct (25310): cytochrome c, testis-specific [K08738]
- Cycs-ps9 (100363502): cytochrome c [K08738]
- Atp5f1a (65262): ATP synthase subunit alpha, mitochondrial precursor [K02132]
- Atp5f1b (171374): ATP synthase subunit beta, mitochondrial precursor [K02133; EC 7.1.2.2]
- Atp5f1c (116550): ATP synthase subunit gamma, mitochondrial [K02136]
- Atp5f1d (245965): ATP synthase subunit delta, mitochondrial precursor [K02134]
- Atp5f1e (245958): ATP synthase subunit epsilon, mitochondrial [K02135]
- Atp5po (192241): ATP synthase subunit O, mitochondrial precursor [K02137]
- mt-Atp6 (26197): ATP synthase F0 subunit 6 [K02126]
- Atp5pb (171375): ATP synthase F(0) complex subunit B1, mitochondrial precursor [K02127]
- Atp5mc2 (171082): ATP synthase F(0) complex subunit C2, mitochondrial precursor [K02128]
- Atp5mc3 (114630): ATP synthase F(0) complex subunit C3, mitochondrial precursor [K02128]
- Atp5mc1 (29754): ATP synthase F(0) complex subunit C1, mitochondrial precursor [K02128]
- Atp5pd (641434): ATP synthase subunit d, mitochondrial [K02138]
- Atp5me (140608): ATP synthase subunit e, mitochondrial [K02129]
- Atp5mf (690441): ATP synthase subunit f, mitochondrial [K02130]
- 689271: ATP synthase subunit f [K02130]
- Atp5mg (300677): ATP synthase subunit g, mitochondrial [K02140]
- Atp5pf (94271): ATP synthase-coupling factor 6, mitochondrial precursor [K02131]
- mt-Atp8 (26196): ATP synthase F0 subunit 8 [K02125]
- Atp6v1a (685232): V-type proton ATPase catalytic subunit A [K02145; EC 7.1.2.2]
- Atp6v1b2 (117596): V-type proton ATPase subunit B, brain isoform [K02147]
- Atp6v1b1 (312488): V-type proton ATPase subunit B, kidney isoform [K02147]
- Atp6v1c1 (299971): V-type proton ATPase subunit C 1 [K02148]
- Atp6v1c2 (362802): V-type proton ATPase subunit C 2 [K02148]
- Atp6v1d (299159): V-type proton ATPase subunit D [K02149]
- Atp6v1e1 (297566): V-type proton ATPase subunit E 1 [K02150]
- Atp6v1e2 (366545): V-type proton ATPase subunit E 2 [K02150]
- Atp6v1f (116664): V-type proton ATPase subunit F [K02151]
- Atp6v1g3 (289407): V-type proton ATPase subunit G 3 [K02152]
- Atp6v1g1 (298103): V-type proton ATPase subunit G 1 [K02152]
- Atp6v1g2 (368044): V-type proton ATPase subunit G 2 [K02152]
- Atp6v1h (297797): V-type proton ATPase subunit H [K02144]
- Atp6v0a1 (29757): V-type proton ATPase 116 kDa subunit a1 [K02154]
- Atp6v0a4 (296981): V-type proton ATPase 116 kDa subunit a [K02154]
- Tcirg1 (293650): V-type proton ATPase 116 kDa subunit a [K02154]
- Atp6v0a2 (116455): V-type proton ATPase 116 kDa subunit a [K02154]
- Atp6v0c (170667): V-type proton ATPase 16 kDa proteolipid subunit [K02155]
- Atp6v0b (298451): V-type proton ATPase 21 kDa proteolipid subunit [K03661]
- Atp6v0d1 (291969): V-type proton ATPase subunit d 1 [K02146]
- Atp6v0d2 (297932): V-type proton ATPase subunit d 2 [K02146]
- Atp6v0e1 (94170): V-type proton ATPase subunit e 1 [K02153]
- Atp6v0e2 (436582): V-type proton ATPase subunit e 2 [K02153]
- Atp6ap1 (83615): V-type proton ATPase subunit S1 precursor [K03662]
- Atp4a (24216): potassium-transporting ATPase alpha chain 1 [K01542; EC 7.2.2.19]
- Atp4b (24217): potassium-transporting ATPase subunit beta [K01543; EC 7.2.2.19]
- Atp12a (171028): potassium-transporting ATPase alpha chain 2 isoform b [K01544; EC 7.2.2.19]
- Ppa1 (294504): inorganic pyrophosphatase [K01507; EC 3.6.1.1]
- Ppa2 (310856): inorganic pyrophosphatase 2, mitochondrial [K01507; EC 3.6.1.1]
- Lhpp (361663): phospholysine phosphohistidine inorganic pyrophosphate phosphatase [K11725; EC 3.6.1.1, 3.1.3.-]

[Compounds on the reference map, across all species]
H2O; ATP; NAD+; NADH; Oxygen; ADP; Orthophosphate; Diphosphate; Succinate; H+; Fumarate; Triphosphate

[Modules complete in this genome]
- NADH:ubiquinone oxidoreductase, mitochondria (M00142)
- NADH dehydrogenase (ubiquinone) Fe-S protein/flavoprotein complex, mitochondria (M00143)
- NADH dehydrogenase (ubiquinone) 1 alpha subcomplex (M00146)
- NADH dehydrogenase (ubiquinone) 1 beta subcomplex (M00147)
- Succinate dehydrogenase (ubiquinone) (M00148)
- Cytochrome bc1 complex respiratory unit (M00151)
- Cytochrome bc1 complex (M00152)
- Cytochrome c oxidase (M00154)
- F-type ATPase, eukaryotes (M00158)
- V-type ATPase, eukaryotes (M00160)

[References]
- Sazanov LA and Hinchliffe P. Structure of the hydrophilic domain of respiratory complex I from Thermus thermophilus. Science 311:1430-6 (2006) doi:10.1126/science.1123809
- Hinchliffe P et al. Identification of a novel subunit of respiratory complex I from Thermus thermophilus. Biochemistry 45:4413-20 (2006) doi:10.1021/bi0600998
